EMBL GEMs Idiomarina piscisalsi 10PY1A: Cysteine Metabolism
Organism: Idiomarina piscisalsi 10PY1A
11 reactions and 17 genes.
The model file names no subsystems; reactions are grouped by the subsystem or pathway that their identifiers have in BiGG, VMH, KEGG or MetaCyc, so a group may be only a fragment of its pathway.

1. Alanyl aminopeptidase (cys-gly) (AMPTASECG), EC 3.4.13.18
   Cys-Gly + H2O => L-Cysteine + Glycine  (cytosol)
   Genes: WP_088767430.1 or WP_088767586.1 or WP_088767665.1 or WP_088767688.1 or WP_088768192.1

2. Cysteine Desulfhydrase (CYSDS), EC 4.4.1.8
   L-Cysteine + H2O => Hydrogen sulfide + Ammonium + Pyruvate  (cytosol)
   Genes: WP_054490908.1

3. Cysteine synthase (CYSS), EC 2.5.1.65
   O-Acetyl-L-serine + Hydrogen sulfide => Acetate + L-Cysteine + H+  (cytosol)
   Genes: WP_088767496.1

4. Cysteine desulfurase (CYSDSF)
   L-Cysteine => L-Alanine + Sulfur  (cytosol)
   Genes: WP_088767586.1

5. Sulfate adenyltransferase (SADT2), EC 2.7.7.4
   ATP + GTP + H2O + Sulfate => Adenosine 5'-phosphosulfate + GDP + Phosphate + Diphosphate  (cytosol)
   Genes: WP_088769004.1

6. Adenylyl-sulfate kinase (ADSK), EC 2.7.1.25
   Adenosine 5'-phosphosulfate + ATP => ADP + H+ + 3'-Phosphoadenylyl sulfate  (cytosol)
   Genes: WP_088768299.1

7. Phosphoadenylyl-sulfate reductase (thioredoxin) (PAPSR), EC 1.8.4.8
   3'-Phosphoadenylyl sulfate + Reduced thioredoxin => 2 H+ + Adenosine 3',5'-bisphosphate + Sulfite + Oxidized thioredoxin  (cytosol)
   Genes: WP_088767326.1 or WP_088769254.1

8. 3',5'-bisphosphate nucleotidase (BPNT), EC 3.1.3.7
   H2O + Adenosine 3',5'-bisphosphate => AMP + Phosphate  (cytosol)
   Genes: WP_088769401.1

9. Phosphoadenylyl-sulfate reductase (glutaredoxin) (PAPSR2), EC 1.8.4.8
   Glutaredoxin (reduced) + 3'-Phosphoadenylyl sulfate => Glutaredoxin (oxidized) + 2 H+ + Adenosine 3',5'-bisphosphate + Sulfite  (cytosol)
   Genes: WP_053953811.1 or WP_088767773.1

10. Serine O-acetyltransferase (SERAT), EC 2.3.1.30
   Acetyl-CoA + L-Serine <=> O-Acetyl-L-serine + CoA  (cytosol)
   Genes: WP_088769223.1 or WP_088769284.1

11. O-acetyl-L-serine sulfhydrylase (SLCYSS), EC 2.5.1.47
   O-Acetyl-L-serine + Thiosulfate => Acetate + S-Sulfo-L-cysteine  (cytosol)
   Genes: WP_088768719.1

Genes: WP_088768299.1, WP_088767430.1, WP_088767586.1, WP_088767665.1, WP_088767688.1, WP_088768192.1, WP_088769401.1, WP_054490908.1, WP_088767496.1, WP_088767326.1, WP_088769254.1, WP_053953811.1, WP_088767773.1, WP_088769004.1, WP_088769223.1, WP_088769284.1, WP_088768719.1